Fatty Acid Degradation in Cellvibrio japonicus Ueda107
Subsystem of EMBL GEMs Cellvibrio japonicus Ueda107, a genome-scale metabolic model of Cellvibrio japonicus Ueda107. It holds 3 reactions and 3 genes.
The model file names no subsystems; reactions are grouped by the subsystem or pathway that their identifiers have in BiGG, VMH, KEGG or MetaCyc, so a group may be only a fragment of its pathway.

- Crotonoyl-CoA + H+ + Nicotinamide adenine dinucleotide - reduced => Butanoyl-CoA + Nicotinamide adenine dinucleotide in the cytosol. Acyl-CoA dehydrogenase (butanoyl-CoA) (EC 1.3.99.2), encoded by WP_049765444.1.
- H+ + Trans-Hex-2-enoyl-CoA + Nicotinamide adenine dinucleotide - reduced => Hexanoyl-CoA (n-C6:0CoA) + Nicotinamide adenine dinucleotide in the cytosol. Acyl-CoA dehydrogenase (hexanoyl-CoA) (EC 1.3.1.44), encoded by WP_012489035.1.
- ATP + Coenzyme A + Tetradecanoate (n-C14:0) => AMP + Diphosphate + Tetradecanoyl-CoA (n-C14:0CoA) in the cytosol. Fatty acid  CoA ligase  tetradecanoate, encoded by WP_012488583.1.